Organism: Listeria monocytogenes 10403S
Source: 10403s_RastCyc 1.0.2.1
This pathway was predicted computationally in this organism.

Reaction steps:
1. a holo-[acyl-carrier protein] + H2O => 4'-phosphopantetheine + an apo-[acyl-carrier protein] (EC 3.1.4.14)
   no enzyme is linked to this step in the database
   follows step 2
2. an apo-[acyl-carrier protein] + coenzyme A => adenosine 3',5'-bisphosphate + a holo-[acyl-carrier protein] (EC 2.7.8.7)
   enzyme: FIG000540: Holo-[acyl-carrier protein] synthase (EC 2.7.8.7), encoded by LMRG_02309

Genes (1): LMRG_02309

The pathway described above is: acyl carrier protein metabolism

Identifier: PWY-6012
Synonyms: [acp] metabolism; ACP metabolism
Pathway class: Cofactors, Prosthetic Groups, Electron Carriers Biosynthesis; Interconversions
Evidence: computational
